methylsalicylate degradation

Organism: Zea mays Tzi8
Source: MaizeGDB_E2P2_Tzi8 E2P2 pathway table (computationally predicted pathway/genome database)

Identifier: PWY18C3-24
Pathway class: Metabolic Clusters; Phenylpropanoid Derivative Degradation
Linked pathways: methylsalicylate -> methylsalicylate biosynthesis
Expected taxonomic range: Magnoliopsida
Expected taxonomic range: Magnoliopsida
References: PMID 2088175, 11459065, 7858199, 17746925, 9489012, 12297650, 18631626, 8758979, 8624439, 17108957, 15337097, 17834449, 12837250, 22785561, 22699612, 19820324, 21535470, 25584724, 27303403, 20687805, 19131332, 17916738, 14673096, 12223676, 15668381, 20621100

Summary (from the reference record of this pathway):
The conversion of methylsalicylate to salicylate is part of the systemic acquired resistance (SAR) in plants. Plant defense is based on the interaction between pathogen and host on the molecular level, often referred to as gene-for-gene interaction [PMID 2088175] which elicits a response such as ion flux changes, increased production of reactive oxygen species (ROS) or the release/production of salicylate, nitric oxide and increased expression of pathogen related (PR) genes [PMID 11459065]. The hydroxybenzoate salicylate has been recognized as a stress hormone that functions as a signal in the SAR pathway in plants [PMID 7858199]. It has been proposed to be involved in the activation of plant defensive actions at both the infection as well as distal, uninfected sites, hence acting systemically. Plants attacked by pathogens often accumulate high amounts of salicylate [PMID 17746925]. Salicylate can be metabolized in plants in various ways and may occur as a methylated [PMID 9489012] (see methylsalicylate biosynthesis) or glucose conjugated compound [PMID 12297650] (compare also with phenylpropanoid volatiles glycoconjugation (tomato)). The expression of pathogen related (PR) genes in tobacco when infected with the tobacco mosaic virus (TMV) is similar to PR gene expressions after treatment with exogenous salicylate [PMID 18631626]. At the same time levels of methylsalicylate rise up in response to pathogen invasion. Aside from pathogen infections systemic acquired resistance (SAR) has been reported to be induced by a number of chemicals such as the above mentioned salicylate but also the synthetic compound acibenzolar-S-methyl [PMID 8758979] and at least for local resistance 2,2,2,2'-tetra-fluoroacetophenone [PMID 20687805, 19131332]. The former is widely used in agriculture because of its low toxicological impact on plants compared to commercially used pesticides [PMID 8624439]. The plant immune system is fine-tuned to attacks of pathogens and may respond directly or indirectly in various ways, for instance in form of a hypersensitive response (HR) [PMID 17108957]. There are still many open questions regarding the SAR immune response in plants but a clearer picture of the process has been obtained over the last years (reviewed in [PMID 7858199]). Although salicylate has been reported to be involved in many developmental processes in plants including thermogenesis [PMID 17834449] and stresses of biotic or abiotic nature the main focus of research was upon its role in plant immune responses and respective signaling pathways. The mechanism through which salicylate operates in the SAR immune response appears to be via methylsalicylate, which functions as a mobile signal in the phloem [PMID 17916738] and is re-converted to salicylate at the target issues by the action of the methylsalicylate esterase. The released salicylate then initiates the SAR response and induces the expression of NPR genes [PMID 15337097]. The latter, particularly NPR1 might be induced via redox changes [PMID 12837250] and has also been shown to interact with other NPR genes [PMID 22785561, 22699612]. However, not all immune responses in plants are upregulated in the same way. Some defense related pathways are responsive to salicylate but independent of NPR1 [PMID 19820324, 21535470]. Consequently, salicylate may not act as an receptor in the traditional sense but through many targets in various developmental processes related to biochemistry, physiology and pathology in plants and animals ([PMID 14673096, 25584724] and summarized in [PMID 27303403]). The purified methylsalicylate esterase from Nicotiana tabacum (SABP2) [PMID 12223676] was studied with respect to local and systemic resistance against the tobacco mosaic virus (TMV) [PMID 14673096]. Biochemical and structural research of the protein revealed the high affinity towards salicylate which allows the regulation of the enzyme at distal, unaffected tissues. The catalytic triad characteristic for the α/β hydrolase superfamily (Ser-81, His-238, and Asp-210) was present in SABP2 with Ser-81 being determined as essential for esterase activity [PMID 15668381]. The SABP2 encoded protein was shown to also catalyze the conversion of acibenzolar-S-methyl to acibenzolar. Interestingly, SABP2 silenced plants treated with acibenzolar-S-methyl (ASM) were unable to induce the expression of pathogenesis related (PR) genes, especially PR-1 whereas the same plants treated with the esterase product, i.e. acibenzolar elicit a SAR response. This indicates that the SABP2 encoded methylsalicylate esterase does not act as receptor in the SAR immune response but rather as a biochemical mediator in the SAR signaling pathway [PMID 20621100]. In contrast to tobacco which has very low concentrations of salicylate in non-induced tissues, potato (Solanum tuberosum) contains naturally rather high amounts of salicylate. Nevertheless, the methylsalicyl esterase (MES1) characterized from potato exhibited not only comparable biochemical properties but also, via its catalyzed reaction to form salicylate from methylsalicylate, elicited corresponding immune responses in this plant. In general, silencing of MES1 in Solanum tuberosum resulted in a different SAR, increased the level of methylsalicylate at induced leaves under concurrent decreased levels of salicylate at distal, untreated tissues and diminished the expression of pathogen-related (PR) genes, e.g. PR-1 [PMID 20687805].

Reactions in order:
1. methylsalicylate + H2O => H+ + salicylate + methanol (EC 3.1.1.1; RXNQT-4366)
   enzyme: carboxylesterase, encoded by Zm00042ab003330, Zm00042ab011360, Zm00042ab039020, Zm00042ab039030, Zm00042ab040900, Zm00042ab050100, Zm00042ab068250, Zm00042ab093270, Zm00042ab096450, Zm00042ab101300, Zm00042ab103330, Zm00042ab103360, Zm00042ab115010, Zm00042ab115040, Zm00042ab120400, Zm00042ab120420, Zm00042ab122530, Zm00042ab122810, Zm00042ab122930, Zm00042ab125470, Zm00042ab126720, Zm00042ab126760, Zm00042ab127580, Zm00042ab135550, Zm00042ab148840, Zm00042ab151780, Zm00042ab153790, Zm00042ab186780, Zm00042ab186920, Zm00042ab189890, Zm00042ab203720, Zm00042ab210520, Zm00042ab212880, Zm00042ab234900, Zm00042ab237970, Zm00042ab238530, Zm00042ab248090, Zm00042ab248920, Zm00042ab255180, Zm00042ab265620, Zm00042ab283560, Zm00042ab283570, Zm00042ab283590, Zm00042ab285490, Zm00042ab288380, Zm00042ab290540, Zm00042ab298030, Zm00042ab301160, Zm00042ab301290, Zm00042ab301300, Zm00042ab305610, Zm00042ab307750, Zm00042ab314080, Zm00042ab314100, Zm00042ab314110, Zm00042ab314130, Zm00042ab314140, Zm00042ab315760, Zm00042ab322850, Zm00042ab324220, Zm00042ab329960, Zm00042ab330190, Zm00042ab330220, Zm00042ab330230, Zm00042ab330250, Zm00042ab330260, Zm00042ab330270, Zm00042ab330280, Zm00042ab330300, Zm00042ab342300, Zm00042ab344150, Zm00042ab344180, Zm00042ab344210, Zm00042ab344230, Zm00042ab344240, Zm00042ab344580, Zm00042ab351340, Zm00042ab351390, Zm00042ab351400, Zm00042ab353880, Zm00042ab353890, Zm00042ab353950, Zm00042ab358200, Zm00042ab365780, Zm00042ab366030, Zm00042ab366950, Zm00042ab366960, Zm00042ab382190, Zm00042ab389380, Zm00042ab390080, Zm00042ab393800, Zm00042ab393830, Zm00042ab400900, Zm00042ab405140, Zm00042ab416370, Zm00042ab444250, Zm00042ab454180, Zm00042ab457290
2. acibenzolar-S-methyl + H2O => acibenzolar + methanol (EC 3.1.1.1; RXN18C3-61)
   no enzyme is linked to this step in the database

Genes (98): Zm00042ab003330, Zm00042ab011360, Zm00042ab039020, Zm00042ab039030, Zm00042ab040900, Zm00042ab050100, Zm00042ab068250, Zm00042ab093270, Zm00042ab096450, Zm00042ab101300, Zm00042ab103330, Zm00042ab103360, Zm00042ab115010, Zm00042ab115040, Zm00042ab120400, Zm00042ab120420, Zm00042ab122530, Zm00042ab122810, Zm00042ab122930, Zm00042ab125470, Zm00042ab126720, Zm00042ab126760, Zm00042ab127580, Zm00042ab135550, Zm00042ab148840, Zm00042ab151780, Zm00042ab153790, Zm00042ab186780, Zm00042ab186920, Zm00042ab189890, Zm00042ab203720, Zm00042ab210520, Zm00042ab212880, Zm00042ab234900, Zm00042ab237970, Zm00042ab238530, Zm00042ab248090, Zm00042ab248920, Zm00042ab255180, Zm00042ab265620, Zm00042ab283560, Zm00042ab283570, Zm00042ab283590, Zm00042ab285490, Zm00042ab288380, Zm00042ab290540, Zm00042ab298030, Zm00042ab301160, Zm00042ab301290, Zm00042ab301300, Zm00042ab305610, Zm00042ab307750, Zm00042ab314080, Zm00042ab314100, Zm00042ab314110, Zm00042ab314130, Zm00042ab314140, Zm00042ab315760, Zm00042ab322850, Zm00042ab324220, Zm00042ab329960, Zm00042ab330190, Zm00042ab330220, Zm00042ab330230, Zm00042ab330250, Zm00042ab330260, Zm00042ab330270, Zm00042ab330280, Zm00042ab330300, Zm00042ab342300, Zm00042ab344150, Zm00042ab344180, Zm00042ab344210, Zm00042ab344230, Zm00042ab344240, Zm00042ab344580, Zm00042ab351340, Zm00042ab351390, Zm00042ab351400, Zm00042ab353880, Zm00042ab353890, Zm00042ab353950, Zm00042ab358200, Zm00042ab365780, Zm00042ab366030, Zm00042ab366950, Zm00042ab366960, Zm00042ab382190, Zm00042ab389380, Zm00042ab390080, Zm00042ab393800, Zm00042ab393830, Zm00042ab400900, Zm00042ab405140, Zm00042ab416370, Zm00042ab444250, Zm00042ab454180, Zm00042ab457290
